EMBL GEMs Atopococcus tabaci DSM 17538: Threonine and Lysine Metabolism
Organism: Atopococcus tabaci DSM 17538
9 reactions and 8 genes.
The model file names no subsystems; reactions are grouped by the subsystem or pathway that their identifiers have in BiGG, VMH, KEGG or MetaCyc, so a group may be only a fragment of its pathway.

1. Aspartate-semialdehyde dehydrogenase, EC 1.2.1.11
   L-Aspartate 4-semialdehyde + NADP+ + Phosphate <-> 4-Phospho-L-aspartate + H+ + NADPH  (cytosol)
   Genes: WP_028273128.1

2. Aspartate kinase, EC 2.7.2.4
   L-Aspartate + ATP <-> 4-Phospho-L-aspartate + ADP  (cytosol)
   Genes: WP_035444770.1

3. Dihydrodipicolinate synthase
   L-Aspartate 4-semialdehyde + Pyruvate -> 2,3-Dihydrodipicolinate + H+ + 2 H2O  (cytosol)
   Genes: WP_028273127.1

4. Dihydrodipicolinate reductase (NADPH), EC 1.3.1.26
   2,3-Dihydrodipicolinate + H+ + NADPH -> NADP+ + 2,3,4,5-Tetrahydrodipicolinate  (cytosol)
   Genes: WP_028273126.1

5. Tetrahydrodipicolinate succinylase, EC 2.3.1.117
   H2O + Succinyl-CoA + 2,3,4,5-Tetrahydrodipicolinate -> CoA + N-Succinyl-2-L-amino-6-oxoheptanedioate  (cytosol)

6. Succinyldiaminopimelate transaminase, EC 2.6.1.17
   2-Oxoglutarate + N-Succinyl-LL-2,6-diaminoheptanedioate <-> L-Glutamate + N-Succinyl-2-L-amino-6-oxoheptanedioate  (cytosol)

7. Succinyl-diaminopimelate desuccinylase, EC 3.5.1.18
   H2O + N-Succinyl-LL-2,6-diaminoheptanedioate -> LL-2,6-Diaminoheptanedioate + Succinate  (cytosol)
   Genes: WP_028273258.1 or WP_028274443.1 or WP_028274491.1

8. Diaminopimelate epimerase, EC 5.1.1.7
   LL-2,6-Diaminoheptanedioate <-> Meso-2,6-Diaminoheptanedioate  (cytosol)

9. Diaminopimelate decarboxylase, EC 4.1.1.20
   Meso-2,6-Diaminoheptanedioate + H+ -> CO2 + L-Lysine  (cytosol)
   Genes: WP_028273125.1

Genes: WP_028273128.1, WP_035444770.1, WP_028273125.1, WP_028273126.1, WP_028273127.1, WP_028273258.1, WP_028274443.1, WP_028274491.1